Lipopolysaccharide biosynthesis in Yokenella regensburgei ATCC 43003
Subsystem of AGORA2 Yokenella regensburgei ATCC 43003, a genome-scale metabolic model of Yokenella regensburgei ATCC 43003, version 2.01. It holds 30 reactions and 22 genes.

- D-Arabinose 5-phosphate + Water + Phosphoenolpyruvate ⇌ 3-Deoxy-D-manno-octulosonate 8-phosphate + hydrogenphosphate in the cytosol. 3-deoxy-D-manno-octulosonic-acid 8-phosphate synthease, reversible (EC 2.5.1.55), encoded by g.23117.CDS.3035. MetaNetX MNXR3176.
- Water + 3-Deoxy-D-manno-octulosonate 8-phosphate → 3-Deoxy-D-manno-2-octulosonate + hydrogenphosphate in the cytosol. 3-deoxy-manno-octulosonate-8-phosphatase (EC 3.1.3.45), encoded by g.23117.CDS.1555. MetaNetX MNXR3175.
- CTP + 3-Deoxy-D-manno-2-octulosonate → CMP-3-deoxy-D-manno-octulosonate + Diphosphate in the cytosol. 3-deoxy-manno-octulosonate cytidylyltransferase (EC 2.7.7.38), encoded by g.23117.CDS.2403 or g.23117.CDS.23. MetaNetX MNXR69298.
- CMP-3-deoxy-D-manno-octulosonate + KDO-lipid IV(A) ⇌ CMP + proton + KDO(2)-lipid IV(A) in the cytosol. 3-deoxy-D-manno-octulosonic acid transferase (EC 2.4.99.13), encoded by g.23117.CDS.973. MetaNetX MNXR3620.
- Dodecanoyl-ACP (n-C12:0ACP) + KDO(2)-lipid IV(A) → acyl carrier protein + KDO(2)-lipid IV(A) with laurate in the cytosol. Endotoxin Synthesis (lauroyl transferase) (EC 2.3.1.-), encoded by g.23117.CDS.2264 or g.23117.CDS.2321 or g.23117.CDS.3797. MetaNetX MNXR37169.
- KDO(2)-lipid IV(A) with laurate + Myristoyl-ACP (n-C14:0ACP) → acyl carrier protein + KDO(2)-lipid (A) in the cytosol. Endotoxin Synthesis (myristoyl transferase) (EC 2.3.1.-), encoded by g.23117.CDS.3622. MetaNetX MNXR26675.
- ADP-L-glycero-D-manno-heptose + KDO(2)-lipid (A) → ADP + proton + heptosyl-kdo2-lipidA in the cytosol. heptosyltransferase I (LPS core synthesis) (EC 2.4.1.-), encoded by g.23117.CDS.1326. MetaNetX MNXR2941.
- ADP-L-glycero-D-manno-heptose + heptosyl-kdo2-lipidA → ADP + proton + heptosyl-heptosyl-kdo2-lipidA in the cytosol. heptosyltransferase II (LPS core synthesis) (EC 2.4.1.-), encoded by g.23117.CDS.1898 or g.23117.CDS.1025. MetaNetX MNXR2942.
- ATP + heptosyl-heptosyl-kdo2-lipidA → ADP + proton + phospho-heptosyl-heptosyl-kdo2-lipidA in the cytosol. LPS heptose kinase I (LPS core synthesis) (EC 2.7.1.166), no gene assigned. MetaNetX MNXR69227.
- ADP-L-glycero-D-manno-heptose + phospho-heptosyl-heptosyl-kdo2-lipidA → ADP + proton + heptosyl-phospho-heptosyl-heptosyl-kdo2-lipidA in the cytosol. heptosyltransferase III (LPS core synthesis) (EC 2.4.1.-), encoded by g.23117.CDS.1466. MetaNetX MNXR83108.
- ATP + heptosyl-phospho-heptosyl-heptosyl-kdo2-lipidA → ADP + proton + phospho-heptosyl-phospho-heptosyl-heptosyl-kdo2-lipidA in the cytosol. LPS heptose kinase II (LPS core synthesis) (EC 2.7.1.167), no gene assigned. MetaNetX MNXR69228.
- CMP-3-deoxy-D-manno-octulosonate + phospho-heptosyl-phospho-heptosyl-heptosyl-kdo2-lipidA → CMP + proton + kdo-phospho-heptosyl-phospho-heptosyl-heptosyl-kdo2-lipidA in the cytosol. 3-deoxy-D-manno-octulosonic acid transferase III (LPS core biosynthesis) (EC 2.4.99.12), no gene assigned. MetaNetX MNXR69478.
- dTDP-L-rhamnose + kdo-phospho-heptosyl-phospho-heptosyl-heptosyl-kdo2-lipidA → dTDP + proton + inner core oligosaccharide lipid A (E coli) in the cytosol. rhamnosyltransferase I (LPS core biosynthesis) (EC 2.4.1.-), no gene assigned. MetaNetX MNXR94267.
- inner core oligosaccharide lipid A (E coli) + UDPglucose → glucosyl-inner core oligosaccharide lipid A + proton + UDP in the cytosol. glucosyltransferase I (LPS core synthesis) (EC 2.4.1.-), encoded by g.23117.CDS.1394. MetaNetX MNXR94192.
- glucosyl-inner core oligosaccharide lipid A + UDPglucose → galactosyl-glucosyl-inner core oligosaccharide lipid A + proton + UDP in the cytosol. galactosyltransferase I (LPS core synthesis) (EC 2.4.1.-), encoded by g.23117.CDS.1603. MetaNetX MNXR69104.
- galactosyl-glucosyl-inner core oligosaccharide lipid A + UDPglucose → glucosyl-galactosyl-glucosyl-inner core oligosaccharide lipid A + proton + UDP in the cytosol. glucosyltransferase II (LPS core synthesis) (EC 2.4.1.-), no gene assigned. MetaNetX MNXR69158.
- glucosyl-galactosyl-glucosyl-inner core oligosaccharide lipid A + UDPglucose → glucosyl-glucosyl-galactosyl-glucosyl-inner core oligosaccharide lipid A + proton + UDP in the cytosol. glucosyltransferase III (LPS core synthesis) (EC 2.4.1.-), no gene assigned. MetaNetX MNXR69159.
- ADP-L-glycero-D-manno-heptose + glucosyl-glucosyl-galactosyl-glucosyl-inner core oligosaccharide lipid A → ADP + core oligosaccharide lipid A + proton in the cytosol. heptosyltransferase IV (LPS core synthesis) (EC 2.4.1.56), no gene assigned. MetaNetX MNXR83109.
- CMP-3-deoxy-D-manno-octulosonate + 2,3,23-Tetrakis(beta-hydroxymyristoyl)-D-glucosaminyl-1,6-beta-D-glucosamine 1,4-bisphosphate → CMP + proton + KDO-lipid IV(A) in the cytosol. 3-deoxy-D-manno-octulosonic acid transferase (EC 2.4.99.12), encoded by g.23117.CDS.973. MetaNetX MNXR3619.
- Sedoheptulose 7-phosphate ⇌ D-Glycero-D-manno-heptose 7-phosphate in the cytosol. sedoheptulose 7-phosphate isomerase (reversible) (EC 5.3.1.-), no gene assigned. MetaNetX MNXR19002.
- ATP + D-Glycero-D-manno-heptose 7-phosphate → ADP + D-Glycero-D-manno-heptose 1,7-bisphosphate + proton in the cytosol. D-glycero-D-manno-heptose 7-phosphate kinase (EC 2.7.1.167, 2.7.7.70), no gene assigned. MetaNetX MNXR58824.
- D-Glycero-D-manno-heptose 1,7-bisphosphate + Water → D-Glycero-D-manno-heptose 1-phosphate + hydrogenphosphate in the cytosol. D-glycero-D-manno-heptose 1,7-bisphosphate phosphatase (EC 3.1.3.82, 3.1.3.83), encoded by g.23117.CDS.40. MetaNetX MNXR2786.
- ATP + D-Glycero-D-manno-heptose 1-phosphate + proton → ADP-D-glycero-D-manno-heptose + Diphosphate in the cytosol. D-glycero-D-manno-hepose 1-phosphate adenyltransferase (EC 2.7.1.167, 2.7.7.70), no gene assigned. MetaNetX MNXR74523.
- ADP-D-glycero-D-manno-heptose → ADP-L-glycero-D-manno-heptose in the cytosol. ADP-D-glycero-D-manno-heptose epimerase (EC 5.1.3.20), encoded by g.23117.CDS.1777. MetaNetX MNXR74422.
- dTDP-4-dehydro-6-deoxy-L-mannose(2-) + proton + Nicotinamide adenine dinucleotide phosphate - reduced ⇌ dTDP-L-rhamnose + Nicotinamide adenine dinucleotide phosphate in the cytosol. dTDP-4-dehydrorhamnose reductase, reversible (EC 1.1.1.133), no gene assigned. MetaNetX MNXR69950.
- Water + UDP-3-O-(3-hydroxytetradecanoyl)-N-acetylglucosamine → Acetate + UDP-3-O-(3-hydroxytetradecanoyl)-D-glucosamine in the cytosol. UDP-3-O-acetylglucosamine deacetylase (EC 3.5.1.108), encoded by g.23117.CDS.475. MetaNetX MNXR56025.
- (R)-3-Hydroxytetradecanoyl-[acyl-carrier protein] + UDP-3-O-(3-hydroxytetradecanoyl)-D-glucosamine → acyl carrier protein + proton + UDP-2,3-bis(3-hydroxytetradecanoyl)glucosamine in the cytosol. UDP-3-O-(3-hydroxymyristoyl)glucosamine acyltransferase (EC 2.3.1.191), encoded by g.23117.CDS.280. MetaNetX MNXR38093.
- 2,3-Bis(3-hydroxytetradecanoyl)-beta-D-glucosaminyl 1-phosphate + UDP-2,3-bis(3-hydroxytetradecanoyl)glucosamine → proton + Lipid A Disaccharide + UDP in the cytosol. Lipid A disaccaride synthase (EC 2.4.1.182), encoded by g.23117.CDS.222. MetaNetX MNXR55674.
- ATP + Lipid A Disaccharide → ADP + proton + 2,3,23-Tetrakis(beta-hydroxymyristoyl)-D-glucosaminyl-1,6-beta-D-glucosamine 1,4-bisphosphate in the cytosol. Tetraacyldisaccharide 4kinase (EC 2.7.1.130), encoded by g.23117.CDS.2115. MetaNetX MNXR5010.
- Water + UDP-2,3-bis(3-hydroxytetradecanoyl)glucosamine → 2 proton + 2,3-Bis(3-hydroxytetradecanoyl)-beta-D-glucosaminyl 1-phosphate + UMP in the cytosol. UDP-sugar hydrolase (EC 3.6.1.45), encoded by g.23117.CDS.2501. MetaNetX MNXR5314.